Riboflavin metabolism in Nitrosomonas sp. Is79A3
Subsystem of KBase model GCF_000219585.1, a genome-scale metabolic model of Nitrosomonas sp. Is79A3. It holds 9 reactions and 5 genes.
The model file names no subsystems; reactions are grouped by the subsystem or pathway that their identifiers have in BiGG, VMH, KEGG or MetaCyc, so a group may be only a fragment of its pathway.

1. D-ribulose 5-phosphate formate-lyase (L-3,4-dihydroxybutan-2-one 4-phosphate-forming), EC 4.1.99.12
   D-Ribulose5-phosphate => Formate + H+ + 3-4-dihydroxy-2-butanone4-phosphate  (cytosol)
   Genes: NIT79A3_RS00705

2. 5-amino-6-(D-ribitylamino)uracil butanedionetransferase, EC 2.5.1.78
   4--1-D-Ribitylamino-5-aminouracil + 3-4-dihydroxy-2-butanone4-phosphate <=> 2 H2O + Phosphate + H+ + 6-7-Dimethyl-8--1-D-ribityllumazine  (cytosol)
   Genes: NIT79A3_RS00710

3. 6,7-Dimethyl-8-(1-D-ribityl)lumazine:6,7-dimethyl-8-(1-D-ribityl)lumazine 2,3-butanediyltransferase, EC 2.5.1.9
   H+ + 2 6-7-Dimethyl-8--1-D-ribityllumazine => Riboflavin + 4--1-D-Ribitylamino-5-aminouracil  (cytosol)
   Genes: NIT79A3_RS00700

4. ATP:riboflavin 5'-phosphotransferase, EC 2.7.1.26
   ATP + Riboflavin <=> ADP + FMN + H+  (cytosol)
   Genes: NIT79A3_RS03145

5. ATP:FMN adenylyltransferase, EC 2.7.7.2
   ATP + FMN => PPi + FAD  (cytosol)
   Genes: NIT79A3_RS03145

6. GTP 7,8-8,9-dihydrolase (diphosphate-forming), EC 3.5.4.25
   3 H2O + GTP => PPi + Formate + 3 H+ + 2,5-Diamino-6-(5'-phosphoribosylamino)-4-pyrimidineone  (cytosol)
   Genes: NIT79A3_RS00705

7. 2,5-Diamino-6-hydroxy-4-(5-phosphoribosylamino)-pyrimidine 2-aminohydrolase, EC 3.5.4.26
   H2O + H+ + 2,5-Diamino-6-(5'-phosphoribosylamino)-4-pyrimidineone => NH3 + 5-Amino-6--5-phosphoribosylaminouracil  (cytosol)
   Genes: NIT79A3_RS00810

8. 5-amino-6-(5-phosphoribitylamino)uracil:NADP+ 1'-oxidoreductase, EC 1.1.1.193
   NADP + 5-Amino-6--5-phosphoribitylaminouracil <=> NADPH + H+ + 5-Amino-6--5-phosphoribosylaminouracil  (cytosol)
   Genes: NIT79A3_RS00810

9. pyrimidine phosphatase, EC 3.1.3.-, 3.1.3.104
   H2O + 5-Amino-6--5-phosphoribitylaminouracil => Phosphate + 4--1-D-Ribitylamino-5-aminouracil  (cytosol)